# Achn050501 targets

Organism: Actinidia chinensis
Source: PlantRegMap
Method: promoter scan with the factor's binding motif, no further support

Genes with the motif in their promoter (1112):
Achn000081, Achn000181, Achn000891, Achn001331, Achn001431, Achn001581, Achn001711, Achn001871, Achn002231, Achn002241, Achn002261, Achn002731, Achn002751, Achn003021, Achn003141, Achn003271, Achn003471, Achn004181, Achn004421, Achn004471, Achn005041, Achn007261, Achn007371, Achn007791, Achn007951,
Achn009321, Achn009421, Achn009791, Achn009841, Achn010181, Achn010211, Achn010361, Achn011871, Achn012141, Achn012431, Achn013631, Achn013741, Achn013901, Achn013911, Achn014701, Achn015631, Achn015931, Achn016021, Achn016381, Achn016931, Achn017011, Achn017121, Achn017191, Achn017311, Achn017361,
Achn017981, Achn018651, Achn019181, Achn019471, Achn019621, Achn019821, Achn019831, Achn019971, Achn020041, Achn020251, Achn020811, Achn020841, Achn020891, Achn021121, Achn021361, Achn021831, Achn022361, Achn023141, Achn023291, Achn023661, Achn024001, Achn024591, Achn025551, Achn026161, Achn026631,
Achn027011, Achn027241, Achn028001, Achn028241, Achn028891, Achn029121, Achn029231, Achn029521, Achn029581, Achn029801, Achn030001, Achn030071, Achn030101, Achn030241, Achn030341, Achn030691, Achn030751, Achn030911, Achn031231, Achn031241, Achn031501, Achn032791, Achn033221, Achn034851, Achn034941,
Achn035221, Achn035331, Achn035401, Achn036261, Achn038481, Achn038811, Achn038941, Achn039201, Achn039401, Achn040061, Achn040401, Achn040601, Achn041081, Achn041261, Achn041391, Achn042021, Achn042041, Achn042051, Achn042281, Achn042821, Achn043181, Achn043611, Achn044091, Achn044221, Achn045431,
Achn045831, Achn045861, Achn045931, Achn046021, Achn046111, Achn046301, Achn046651, Achn046901, Achn047381, Achn047651, Achn048541, Achn048771, Achn049161, Achn049331, Achn049811, Achn050151, Achn050591, Achn050821, Achn050931, Achn051231, Achn051261, Achn051541, Achn051581, Achn052251, Achn052261,
Achn052491, Achn053251, Achn053291, Achn053491, Achn053731, Achn053861, Achn053981, Achn054131, Achn054311, Achn054511, Achn055061, Achn055411, Achn055501, Achn055561, Achn055741, Achn055761, Achn056351, Achn056891, Achn058031, Achn058141, Achn058331, Achn058531, Achn058671, Achn059131, Achn059481,
Achn060251, Achn060341, Achn060391, Achn060401, Achn060781, Achn060901, Achn061351, Achn061561, Achn061601, Achn061741, Achn062381, Achn062921, Achn063431, Achn063621, Achn064971, Achn065201, Achn065221, Achn065391, Achn065691, Achn066641, Achn066801, Achn067171, Achn067181, Achn068301, Achn068401,
Achn068451, Achn069001, Achn069311, Achn069741, Achn069811, Achn070061, Achn070111, Achn070361, Achn070921, Achn070961, Achn071091, Achn071411, Achn071471, Achn072131, Achn072281, Achn072961, Achn073341, Achn073421, Achn073561, Achn074781, Achn075121, Achn075611, Achn076731, Achn076851, Achn076951,
Achn076971, Achn077251, Achn077761, Achn078171, Achn078601, Achn078621, Achn078711, Achn078751, Achn078841, Achn079181, Achn079651, Achn080361, Achn080371, Achn080661, Achn080781, Achn080921, Achn081091, Achn081101, Achn081121, Achn081701, Achn081751, Achn081861, Achn082671, Achn085091, Achn085551,
Achn085801, Achn087051, Achn087811, Achn087831, Achn087951, Achn088071, Achn088211, Achn089161, Achn089441, Achn090351, Achn090631, Achn091391, Achn092231, Achn092721, Achn092811, Achn092921, Achn092961, Achn093141, Achn093431, Achn093711, Achn093721, Achn093921, Achn093971, Achn094551, Achn094651,
Achn094951, Achn095321, Achn095421, Achn095501, Achn096511, Achn096521, Achn096931, Achn097561, Achn097851, Achn098041, Achn098441, Achn098571, Achn099021, Achn099301, Achn099531, Achn099561, Achn100091, Achn100141, Achn100751, Achn101141, Achn101231, Achn101481, Achn101661, Achn101991, Achn102351,
Achn102651, Achn102931, Achn103191, Achn104021, Achn104661, Achn105201, Achn105871, Achn106001, Achn106031, Achn106081, Achn106341, Achn106481, Achn106661, Achn107451, Achn107461, Achn107591, Achn107701, Achn107721, Achn107811, Achn108941, Achn108951, Achn109391, Achn109601, Achn109631, Achn110091,
Achn110151, Achn110471, Achn110881, Achn111081, Achn111131, Achn111191, Achn111271, Achn111331, Achn111601, Achn111641, Achn111681, Achn112291, Achn112331, Achn113071, Achn114071, Achn114381, Achn114401, Achn114731, Achn114961, Achn115211, Achn115301, Achn115361, Achn115871, Achn116231, Achn116591,
Achn116691, Achn116771, Achn116831, Achn117751, Achn117871, Achn118221, Achn119051, Achn119241, Achn119251, Achn120031, Achn120351, Achn120431, Achn120561, Achn120851, Achn120931, Achn121481, Achn122361, Achn122521, Achn122601, Achn122991, Achn123481, Achn123771, Achn123971, Achn124251, Achn125231,
Achn125251, Achn125261, Achn125301, Achn126241, Achn126551, Achn126931, Achn127321, Achn127961, Achn129071, Achn129861, Achn129921, Achn130161, Achn130521, Achn130561, Achn131291, Achn131491, Achn131851, Achn131861, Achn132101, Achn132141, Achn132171, Achn132311, Achn132951, Achn133791, Achn133831,
Achn134031, Achn134071, Achn134681, Achn135421, Achn136261, Achn136911, Achn137561, Achn137851, Achn138081, Achn138311, Achn139161, Achn139731, Achn140361, Achn141161, Achn141791, Achn142061, Achn142571, Achn144621, Achn144631, Achn145271, Achn146021, Achn146551, Achn146661, Achn146941, Achn147111,
Achn147811, Achn148081, Achn150131, Achn150901, Achn151001, Achn151351, Achn151491, Achn151641, Achn151791, Achn151881, Achn151971, Achn152021, Achn152191, Achn152441, Achn153401, Achn153711, Achn153941, Achn154501, Achn154551, Achn154561, Achn155211, Achn155531, Achn155941, Achn156031, Achn156041,
Achn156201, Achn156931, Achn157981, Achn158421, Achn158671, Achn158751, Achn158801, Achn159151, Achn159321, Achn159611, Achn160061, Achn161841, Achn161851, Achn161881, Achn162111, Achn162191, Achn163091, Achn163221, Achn163381, Achn163501, Achn164101, Achn164271, Achn164501, Achn164651, Achn165611,
Achn166061, Achn167381, Achn167391, Achn167541, Achn168191, Achn168361, Achn168751, Achn169291, Achn169421, Achn169561, Achn169851, Achn170161, Achn170451, Achn170551, Achn171381, Achn171471, Achn171871, Achn172911, Achn172991, Achn173671, Achn174311, Achn174551, Achn175701, Achn175771, Achn176971,
Achn177761, Achn178631, Achn178711, Achn179291, Achn179871, Achn179971, Achn180101, Achn180111, Achn180321, Achn180391, Achn180401, Achn180911, Achn180921, Achn181271, Achn181451, Achn183101, Achn183191, Achn183281, Achn184431, Achn184751, Achn184771, Achn184931, Achn185461, Achn185541, Achn186011,
Achn186751, Achn186961, Achn187121, Achn188151, Achn188531, Achn188601, Achn189181, Achn189621, Achn189631, Achn189771, Achn190191, Achn190471, Achn191831, Achn192061, Achn192211, Achn193031, Achn193251, Achn193501, Achn193991, Achn194241, Achn194621, Achn195031, Achn195101, Achn195251, Achn195651,
Achn195951, Achn196101, Achn196361, Achn196811, Achn198161, Achn199001, Achn199111, Achn199151, Achn199511, Achn200091, Achn200261, Achn200321, Achn200801, Achn201051, Achn201711, Achn202011, Achn202101, Achn202311, Achn202621, Achn202691, Achn202801, Achn202921, Achn203741, Achn203841, Achn204121,
Achn204841, Achn204991, Achn205101, Achn205701, Achn206401, Achn206591, Achn207261, Achn207271, Achn207891, Achn207901, Achn208321, Achn208351, Achn209251, Achn209371, Achn209451, Achn209591, Achn210261, Achn210451, Achn210861, Achn211661, Achn211721, Achn212141, Achn212231, Achn212711, Achn212961,
Achn213031, Achn213191, Achn213331, Achn213351, Achn213461, Achn213471, Achn213671, Achn214261, Achn214351, Achn214791, Achn215241, Achn216041, Achn216341, Achn216441, Achn218121, Achn218141, Achn218211, Achn218251, Achn218371, Achn219051, Achn219831, Achn220601, Achn220651, Achn220671, Achn220971,
Achn221111, Achn221201, Achn221491, Achn221741, Achn222101, Achn222261, Achn222871, Achn222941, Achn223271, Achn223361, Achn223641, Achn224001, Achn224711, Achn225321, Achn225401, Achn225621, Achn225771, Achn226591, Achn226751, Achn227761, Achn227841, Achn228291, Achn228321, Achn229081, Achn229141,
Achn229331, Achn229511, Achn230011, Achn230811, Achn231071, Achn231181, Achn231401, Achn231741, Achn231901, Achn231911, Achn232091, Achn233541, Achn233931, Achn233961, Achn234911, Achn235141, Achn236091, Achn236591, Achn237251, Achn237921, Achn239071, Achn239111, Achn239701, Achn239821, Achn239871,
Achn239901, Achn240491, Achn240721, Achn241411, Achn241551, Achn242241, Achn242531, Achn242591, Achn242751, Achn242811, Achn242841, Achn243671, Achn243751, Achn243761, Achn244031, Achn244311, Achn244751, Achn244761, Achn245051, Achn245311, Achn245371, Achn245561, Achn245571, Achn245921, Achn245931,
Achn246921, Achn247311, Achn247541, Achn247631, Achn247791, Achn248071, Achn248091, Achn248521, Achn248551, Achn248811, Achn249231, Achn249331, Achn250261, Achn250341, Achn250431, Achn250631, Achn250741, Achn250861, Achn250981, Achn251101, Achn251601, Achn252561, Achn253131, Achn253431, Achn253781,
Achn254311, Achn254611, Achn255151, Achn255481, Achn256321, Achn256701, Achn257421, Achn257451, Achn257501, Achn258561, Achn258651, Achn258851, Achn258911, Achn259251, Achn260191, Achn260241, Achn260471, Achn260591, Achn261591, Achn261611, Achn261901, Achn262351, Achn262481, Achn262851, Achn262881,
Achn263041, Achn263381, Achn263421, Achn263791, Achn264131, Achn264611, Achn265011, Achn265281, Achn265501, Achn265871, Achn265921, Achn266091, Achn266781, Achn266841, Achn267391, Achn268391, Achn268701, Achn269221, Achn269441, Achn270461, Achn270481, Achn270591, Achn270741, Achn270811, Achn270821,
Achn270911, Achn271131, Achn271431, Achn272081, Achn272101, Achn272261, Achn272271, Achn272511, Achn272521, Achn272531, Achn272951, Achn273821, Achn274401, Achn275041, Achn275201, Achn275771, Achn275781, Achn275981, Achn276051, Achn276661, Achn277321, Achn277421, Achn277491, Achn277531, Achn277841,
Achn278121, Achn278211, Achn278581, Achn278591, Achn278651, Achn278981, Achn279741, Achn279881, Achn279911, Achn280911, Achn281221, Achn281691, Achn281791, Achn282551, Achn282601, Achn282651, Achn283061, Achn283641, Achn284231, Achn284871, Achn284951, Achn286311, Achn286321, Achn287251, Achn287291,
Achn288401, Achn290051, Achn290101, Achn290531, Achn290711, Achn290851, Achn290911, Achn291441, Achn291461, Achn291941, Achn292171, Achn292641, Achn293001, Achn293021, Achn293471, Achn293561, Achn293801, Achn293901, Achn295121, Achn295251, Achn295411, Achn295501, Achn295801, Achn296631, Achn296751,
Achn297861, Achn298681, Achn299401, Achn299531, Achn299691, Achn299921, Achn300281, Achn300811, Achn301171, Achn301331, Achn302301, Achn302931, Achn305201, Achn305391, Achn305491, Achn305711, Achn306971, Achn307351, Achn307701, Achn308691, Achn309511, Achn309531, Achn309961, Achn310091, Achn310551,
Achn310731, Achn312301, Achn312631, Achn313461, Achn313921, Achn314241, Achn314501, Achn314511, Achn315421, Achn316151, Achn316981, Achn317181, Achn317251, Achn317451, Achn317881, Achn318501, Achn319001, Achn319291, Achn319831, Achn319991, Achn320131, Achn320211, Achn320271, Achn320291, Achn320741,
Achn320811, Achn320861, Achn320921, Achn321101, Achn321881, Achn321911, Achn322171, Achn322901, Achn323121, Achn323301, Achn323841, Achn323871, Achn324021, Achn324211, Achn324301, Achn324461, Achn325311, Achn325501, Achn325561, Achn326271, Achn326371, Achn326761, Achn326841, Achn327251, Achn327481,
Achn327561, Achn327641, Achn328181, Achn328231, Achn328251, Achn328301, Achn328441, Achn328561, Achn329291, Achn329331, Achn330271, Achn331171, Achn331261, Achn331421, Achn331511, Achn331661, Achn331881, Achn332071, Achn332111, Achn332321, Achn332941, Achn333551, Achn333561, Achn334311, Achn334441,
Achn334601, Achn335091, Achn336191, Achn336551, Achn337501, Achn337891, Achn338141, Achn338381, Achn338391, Achn338711, Achn339251, Achn339811, Achn340271, Achn340931, Achn341471, Achn341761, Achn341911, Achn341941, Achn342121, Achn342311, Achn342371, Achn342451, Achn342471, Achn342481, Achn343631,
Achn343871, Achn344381, Achn344611, Achn344661, Achn345151, Achn345451, Achn345461, Achn346521, Achn346631, Achn346921, Achn347061, Achn347081, Achn347481, Achn347881, Achn348041, Achn348371, Achn348491, Achn348711, Achn349341, Achn349491, Achn349581, Achn350361, Achn350981, Achn351561, Achn351901,
Achn352081, Achn352201, Achn352671, Achn352731, Achn352941, Achn353881, Achn354291, Achn354611, Achn355151, Achn355471, Achn355821, Achn356601, Achn356761, Achn356991, Achn357761, Achn357781, Achn358131, Achn358271, Achn358411, Achn358441, Achn358541, Achn358851, Achn359941, Achn360301, Achn360671,
Achn360891, Achn361111, Achn361421, Achn361741, Achn361781, Achn361801, Achn362131, Achn362301, Achn362861, Achn363611, Achn363921, Achn364241, Achn364361, Achn365351, Achn365521, Achn365741, Achn365851, Achn366311, Achn366671, Achn367401, Achn367561, Achn368221, Achn368341, Achn368611, Achn368651,
Achn368841, Achn369371, Achn369831, Achn370961, Achn371141, Achn372121, Achn372231, Achn372971, Achn373121, Achn374321, Achn374471, Achn374611, Achn374861, Achn375101, Achn375211, Achn375501, Achn376241, Achn376481, Achn376791, Achn377351, Achn377621, Achn377711, Achn377901, Achn378061, Achn378121,
Achn378391, Achn378631, Achn378731, Achn379771, Achn379881, Achn379961, Achn380251, Achn380301, Achn381191, Achn381851, Achn381871, Achn382491, Achn382871, Achn383121, Achn383421, Achn383491, Achn383781, Achn383941, Achn384171, Achn384581, Achn384591, Achn384701, Achn384941, Achn385051, Achn385371,
Achn385581, Achn386021, Achn386181, Achn386211, Achn386401, Achn387431, Achn389211, Achn389531, Achn389721, Achn390041, Achn390391, Achn390411
